# Valine, leucine and isoleucine degradation - Paenalkalicoccus suaedae
KEGG pathway psua00280
Organism: Paenalkalicoccus suaedae (Prokaryotes > Bacteria > Bacilli > Paenalkalicoccus)
Genes are placed on KEGG's reference pathway by orthology. The organism may not use every step.
Class: Metabolism > Amino acid metabolism

## Leucine degradation, leucine => acetoacetate + acetyl-CoA (module M00036, partly present)
1) L-Leucine <=> 4-Methyl-2-oxopentanoate. L-Leucine + 2-Oxoglutarate <=> 4-Methyl-2-oxopentanoate + L-Glutamate (R01090, EC 2.6.1.42). Catalysed by branched-chain amino acid aminotransferase: ilvE (FLK61_28510), FLK61_31465.
2) 4-Methyl-2-oxopentanoate + Enzyme N6-(lipoyl)lysine => [Dihydrolipoyllysine-residue (2-methylpropanoyl)transferase] S-(3-methylbutanoyl)dihydrolipoyllysine. 4-Methyl-2-oxopentanoate + Thiamin diphosphate <=> 3-Methyl-1-hydroxybutyl-ThPP + CO2 (R07601, EC 1.2.4.4). Catalysed by 2-oxoisovalerate dehydrogenase E1 component subunit alpha: FLK61_30120; 2-oxoisovalerate dehydrogenase E1 component subunit beta: FLK61_30125. Then: 3-Methyl-1-hydroxybutyl-ThPP + Enzyme N6-(lipoyl)lysine <=> [Dihydrolipoyllysine-residue (2-methylpropanoyl)transferase] S-(3-methylbutanoyl)dihydrolipoyllysine + Thiamin diphosphate (R07602, EC 1.2.4.4). Catalysed by 2-oxoisovalerate dehydrogenase E1 component subunit alpha: FLK61_30120; 2-oxoisovalerate dehydrogenase E1 component subunit beta: FLK61_30125.
3) [Dihydrolipoyllysine-residue (2-methylpropanoyl)transferase] S-(3-methylbutanoyl)dihydrolipoyllysine => 3-Methylbutanoyl-CoA + Enzyme N6-(dihydrolipoyl)lysine. 3-Methylbutanoyl-CoA + Enzyme N6-(dihydrolipoyl)lysine <=> CoA + [Dihydrolipoyllysine-residue (2-methylpropanoyl)transferase] S-(3-methylbutanoyl)dihydrolipoyllysine (R04097, EC 2.3.1.168). Catalysed by 2-oxoisovalerate dehydrogenase E2 component (dihydrolipoyl transacylase): FLK61_30130.
4) Enzyme N6-(dihydrolipoyl)lysine => Enzyme N6-(lipoyl)lysine. Enzyme N6-(dihydrolipoyl)lysine + NAD+ <=> Enzyme N6-(lipoyl)lysine + NADH + H+ (R07618, EC 1.8.1.4). Catalysed by dihydrolipoyl dehydrogenase: lpdA (FLK61_30115), lpdA (FLK61_33335), lpdA (FLK61_38170).
5) From the product of step 3: 3-Methylbutanoyl-CoA => 3-Methylcrotonyl-CoA. Reaction R04095. No gene is listed for this step.
6) 3-Methylcrotonyl-CoA => 3-Methylglutaconyl-CoA. Reaction R04138. No gene is listed for this step.
7) 3-Methylglutaconyl-CoA <=> (S)-3-Hydroxy-3-methylglutaryl-CoA. Reaction R02085. No gene is listed for this step.
8) (S)-3-Hydroxy-3-methylglutaryl-CoA => Acetoacetate. (S)-3-Hydroxy-3-methylglutaryl-CoA <=> Acetyl-CoA + Acetoacetate (R01360, EC 4.1.3.4). Catalysed by hydroxymethylglutaryl-CoA lyase: FLK61_28720.

## Further reactions
* Propanoyl-CoA => (S)-Methylmalonyl-CoA. ATP + Propanoyl-CoA + HCO3- <=> ADP + Orthophosphate + (S)-Methylmalonyl-CoA (R01859, EC 6.4.1.3). Catalysed by propionyl-CoA carboxylase beta subunit: FLK61_30175.
* (R)-Methylmalonyl-CoA <=> Succinyl-CoA (R00833, EC 5.4.99.2). Catalysed by methylmalonyl-CoA mutase, N-terminal domain: FLK61_30165; methylmalonyl-CoA mutase, C-terminal domain: mce (FLK61_30170).
* L-Leucine <=> 4-Methyl-2-oxopentanoate. L-Leucine + H2O + NAD+ <=> 4-Methyl-2-oxopentanoate + Ammonia + NADH + H+ (R01088, EC 1.4.1.9). Catalysed by leucine dehydrogenase: FLK61_30105.
* 3-Methyl-2-oxobutanoic acid + Thiamin diphosphate => 2-Methyl-1-hydroxypropyl-ThPP. 3-Methyl-2-oxobutanoic acid + Thiamin diphosphate <=> 2-Methyl-1-hydroxypropyl-ThPP + CO2 (R07599, EC 1.2.4.4). Catalysed by 2-oxoisovalerate dehydrogenase E1 component subunit alpha: FLK61_30120; 2-oxoisovalerate dehydrogenase E1 component subunit beta: FLK61_30125.
* 2-Methyl-1-hydroxypropyl-ThPP + Enzyme N6-(lipoyl)lysine <=> [Dihydrolipoyllysine-residue (2-methylpropanoyl)transferase] S-(2-methylpropanoyl)dihydrolipoyllysine + Thiamin diphosphate (R07600, EC 1.2.4.4). Catalysed by 2-oxoisovalerate dehydrogenase E1 component subunit alpha: FLK61_30120; 2-oxoisovalerate dehydrogenase E1 component subunit beta: FLK61_30125.
* (S)-3-Methyl-2-oxopentanoic acid + Thiamin diphosphate => 2-Methyl-1-hydroxybutyl-ThPP. (S)-3-Methyl-2-oxopentanoic acid + Thiamin diphosphate <=> 2-Methyl-1-hydroxybutyl-ThPP + CO2 (R07603, EC 1.2.4.4). Catalysed by 2-oxoisovalerate dehydrogenase E1 component subunit alpha: FLK61_30120; 2-oxoisovalerate dehydrogenase E1 component subunit beta: FLK61_30125.
* Enzyme N6-(lipoyl)lysine + 2-Methyl-1-hydroxybutyl-ThPP => [Dihydrolipoyllysine-residue (2-methylpropanoyl)transferase] S-(2-methylbutanoyl)dihydrolipoyllysine + Thiamin diphosphate. 2-Methyl-1-hydroxybutyl-ThPP + Enzyme N6-(lipoyl)lysine <=> [Dihydrolipoyllysine-residue (2-methylpropanoyl)transferase] S-(2-methylbutanoyl)dihydrolipoyllysine + Thiamin diphosphate (R07604, EC 1.2.4.4). Catalysed by 2-oxoisovalerate dehydrogenase E1 component subunit alpha: FLK61_30120; 2-oxoisovalerate dehydrogenase E1 component subunit beta: FLK61_30125.
* [Dihydrolipoyllysine-residue (2-methylpropanoyl)transferase] S-(2-methylbutanoyl)dihydrolipoyllysine => (S)-2-Methylbutanoyl-CoA + Enzyme N6-(dihydrolipoyl)lysine. (S)-2-Methylbutanoyl-CoA + Enzyme N6-(dihydrolipoyl)lysine <=> CoA + [Dihydrolipoyllysine-residue (2-methylpropanoyl)transferase] S-(2-methylbutanoyl)dihydrolipoyllysine (R03174, EC 2.3.1.168). Catalysed by 2-oxoisovalerate dehydrogenase E2 component (dihydrolipoyl transacylase): FLK61_30130.
* (S)-2-Methylbutanoyl-CoA => 2-Methylbut-2-enoyl-CoA. (S)-2-Methylbutanoyl-CoA + Acceptor <=> 2-Methylbut-2-enoyl-CoA + Reduced acceptor (R03172, EC 1.3.8.1). Catalysed by butyryl-CoA dehydrogenase: FLK61_39985.
* 2-Methylacetoacetyl-CoA => Propanoyl-CoA + Acetyl-CoA. Propanoyl-CoA + Acetyl-CoA <=> CoA + 2-Methylacetoacetyl-CoA (R00927, EC 2.3.1.16). Catalysed by acetyl-CoA acyltransferase: FLK61_36885.
* Acetyl-CoA <=> Acetoacetyl-CoA. 2 Acetyl-CoA <=> CoA + Acetoacetyl-CoA (R00238, EC 2.3.1.16, 2.3.1.9). Catalysed by acetyl-CoA C-acetyltransferase: FLK61_40000; acetyl-CoA acyltransferase: FLK61_36885.
* [Dihydrolipoyllysine-residue (2-methylpropanoyl)transferase] S-(2-methylpropanoyl)dihydrolipoyllysine => 2-Methylpropanoyl-CoA + Enzyme N6-(dihydrolipoyl)lysine. 2-Methylpropanoyl-CoA + Enzyme N6-(dihydrolipoyl)lysine <=> CoA + [Dihydrolipoyllysine-residue (2-methylpropanoyl)transferase] S-(2-methylpropanoyl)dihydrolipoyllysine (R02662, EC 2.3.1.168). Catalysed by 2-oxoisovalerate dehydrogenase E2 component (dihydrolipoyl transacylase): FLK61_30130.
* 2-Methylpropanoyl-CoA => 2-Methylprop-2-enoyl-CoA. 2-Methylpropanoyl-CoA + Acceptor <=> 2-Methylprop-2-enoyl-CoA + Reduced acceptor (R02661, EC 1.3.8.1). Catalysed by butyryl-CoA dehydrogenase: FLK61_39985.
* (S)-Methylmalonate semialdehyde => Methylmalonate. (S)-Methylmalonate semialdehyde + NAD+ + H2O <=> Methylmalonate + NADH + H+ (R03869, EC 1.2.1.3). Catalysed by aldehyde dehydrogenase (NAD+): FLK61_27820.
* Acetoacetate <=> Acetoacetyl-CoA. Succinyl-CoA + Acetoacetate <=> Succinate + Acetoacetyl-CoA (R00410, EC 2.8.3.5). Catalysed by 3-oxoacid CoA-transferase subunit A: FLK61_28735; 3-oxoacid CoA-transferase subunit B: FLK61_28740.
* L-Valine <=> 3-Methyl-2-oxobutanoic acid. L-Valine + 2-Oxoglutarate <=> 3-Methyl-2-oxobutanoic acid + L-Glutamate (R01214, EC 2.6.1.42). Catalysed by branched-chain amino acid aminotransferase: ilvE, FLK61_31465.
* L-Valine <=> 3-Methyl-2-oxobutanoic acid. L-Valine + H2O + NAD+ <=> 3-Methyl-2-oxobutanoic acid + Ammonia + NADH + H+ (R01434, EC 1.4.1.9). Catalysed by leucine dehydrogenase: FLK61_30105.
* L-Isoleucine <=> (S)-3-Methyl-2-oxopentanoic acid. L-Isoleucine + 2-Oxoglutarate <=> (S)-3-Methyl-2-oxopentanoic acid + L-Glutamate (R02199, EC 2.6.1.42). Catalysed by branched-chain amino acid aminotransferase: ilvE, FLK61_31465.
